Organism: Sediminibacillus halophilus. Proteins placed by automatic annotation (unreviewed entries).

Member: glycerol-3-phosphate dehydrogenase [NAD(P)(+)] (EC 1.1.1.94); glycerol-3-phosphate dehydrogenase (NAD(+)) (EC 1.1.1.8). Genes: gpsA (SAMN05216244_0315, A0A1G9LWF2)
  sn-glycerol 3-phosphate + NAD(+) = dihydroxyacetone phosphate + NADH + H(+) [RHEA:11092]
  sn-glycerol 3-phosphate + NADP(+) = dihydroxyacetone phosphate + NADPH + H(+) [RHEA:11096]
Member: heptaprenylglyceryl phosphate synthase (EC 2.5.1.n9). Genes: pcrB (SAMN05216244_3123, A0A1G9V4Z4)
  sn-glycerol 1-phosphate + all-trans-heptaprenyl diphosphate = 3-heptaprenyl-sn-glycero-1-phosphate + diphosphate [RHEA:33495]

Pathway: glycerophospholipid metabolism (membrane lipid metabolism) in Sediminibacillus halophilus.
